Siroheme biosynthesis in Pandoraea communis

Class: Porphyrin-containing compound metabolism. Proteins placed by automatic annotation (unreviewed entries).

Other members. Genes: PCO31111_01455 (A0A5E4TIH9), sumT_2 (PCO31111_04685, A0A5E4YPU1)
